Cell cycle organisation > mitosis and meiosis > metaphase to anaphase transition > Anaphase-Promoting Complex/Cyclosome (APC/C)-dependent ubiquitination > APC/C E3 ubiquitin protein ligase complex > catalytic core subcomplex > scaffold component APC2
Hordeum vulgare, MapMan bin assignment (PLAZA 5.0)

Identifier: 13.3.3.1.1.3.1
Parent bin: Cell cycle organisation > mitosis and meiosis > metaphase to anaphase transition > Anaphase-Promoting Complex/Cyclosome (APC/C)-dependent ubiquitination > APC/C E3 ubiquitin protein ligase complex > catalytic core subcomplex

Genes assigned to this bin (1):
- Horvu_MOREX_2H01G505600
